# One carbon pool by folate - Paenibacillus terrae
KEGG pathway pta00670
Organism: Paenibacillus terrae (Prokaryotes > Bacteria > Bacilli > Paenibacillus)
Projected from a reference pathway through KEGG orthologs, so not all of it need apply to this organism.
Class: Metabolism > Metabolism of cofactors and vitamins

C1-unit interconversion, prokaryotes (module M00140, complete in this genome)
Step 1: Tetrahydrofolate <=> 5,10-Methylenetetrahydrofolate. 5,10-Methylenetetrahydrofolate + Glycine + H2O <=> Tetrahydrofolate + L-Serine (R00945, EC 2.1.2.1). Catalysed by glycine hydroxymethyltransferase: HPL003_04815.
Step 2: 5,10-Methylenetetrahydrofolate <=> 5,10-Methenyltetrahydrofolate. 5,10-Methylenetetrahydrofolate + NADP+ <=> 5,10-Methenyltetrahydrofolate + NADPH (R01220, EC 1.5.1.5). Catalysed by methylenetetrahydrofolate dehydrogenase (NADP+) / methenyltetrahydrofolate cyclohydrolase: HPL003_12320, HPL003_24070.
Step 3: 5,10-Methenyltetrahydrofolate <=> 10-Formyltetrahydrofolate. 5,10-Methenyltetrahydrofolate + H2O <=> 10-Formyltetrahydrofolate + H+ (R01655, EC 3.5.4.9). Catalysed by methylenetetrahydrofolate dehydrogenase (NADP+) / methenyltetrahydrofolate cyclohydrolase: HPL003_12320, HPL003_24070; methenyltetrahydrofolate cyclohydrolase: HPL003_12315.
Step 4: 10-Formyltetrahydrofolate <=> Tetrahydrofolate. Tetrahydrofolate + Formate + ATP <=> ADP + Orthophosphate + 10-Formyltetrahydrofolate (R00943, EC 6.3.4.3). Catalysed by formate--tetrahydrofolate ligase: HPL003_14445.

Further reactions
* 5-Methyltetrahydrofolate <=> Tetrahydrofolate. 5-Methyltetrahydrofolate + L-Homocysteine <=> Tetrahydrofolate + L-Methionine (R00946, EC 2.1.1.13). Catalysed by 5-methyltetrahydrofolate--homocysteine methyltransferase: HPL003_20120; methionine synthase / methylenetetrahydrofolate reductase (NADH): HPL003_24490.
* Tetrahydrofolate <=> 5,10-Methylenetetrahydrofolate. [Protein]-S8-aminomethyldihydrolipoyllysine + Tetrahydrofolate <=> Dihydrolipoylprotein + 5,10-Methylenetetrahydrofolate + Ammonia (R04125, EC 2.1.2.10). Catalysed by glycine cleavage system T protein (aminomethyltransferase): HPL003_27550.
* 5,10-Methylenetetrahydrofolate <=> Dihydrofolate. dUMP + 5,10-Methylenetetrahydrofolate <=> Dihydrofolate + dTMP (R02101, EC 2.1.1.45). Catalysed by thymidylate synthase: HPL003_20295.
* Dihydrofolate <=> Tetrahydrofolate. Tetrahydrofolate + NAD+ <=> Dihydrofolate + NADH + H+ (R00936, EC 1.5.1.3). Catalysed by dihydrofolate reductase: HPL003_20300.
* Dihydrofolate <=> Tetrahydrofolate. Tetrahydrofolate + NADP+ <=> Dihydrofolate + NADPH + H+ (R00939, EC 1.5.1.3). Catalysed by dihydrofolate reductase: HPL003_20300.
* 5,10-Methylenetetrahydrofolate => 5-Methyltetrahydrofolate. 5-Methyltetrahydrofolate + NAD+ <=> 5,10-Methylenetetrahydrofolate + NADH + H+ (R07168, EC 1.5.1.54). Catalysed by methionine synthase / methylenetetrahydrofolate reductase (NADH): HPL003_24490.
* 5,10-Methenyltetrahydrofolate => Folinic acid. Folinic acid <=> 5,10-Methenyltetrahydrofolate + H2O (R02300, EC 2.1.2.10). Catalysed by glycine cleavage system T protein (aminomethyltransferase): HPL003_27550.
* Folinic acid => 5,10-Methenyltetrahydrofolate. ATP + Folinic acid + H+ <=> ADP + Orthophosphate + 5,10-Methenyltetrahydrofolate (R02301, EC 6.3.3.2). Catalysed by 5-formyltetrahydrofolate cyclo-ligase: HPL003_14195.
* 5,10-Methenyltetrahydrofolate => Tetrahydrofolate. 5'-Phosphoribosylglycinamide + 5,10-Methenyltetrahydrofolate + H2O <=> 5'-Phosphoribosyl-N-formylglycinamide + Tetrahydrofolate (R04326, EC 2.1.2.2). Catalysed by phosphoribosylglycinamide formyltransferase 1: HPL003_11810.
* 10-Formyltetrahydrofolate => Tetrahydrofolate. 10-Formyltetrahydrofolate + H2O <=> Formate + Tetrahydrofolate (R00944, EC 3.5.1.10). Catalysed by formyltetrahydrofolate deformylase: HPL003_14740.
* 10-Formyltetrahydrofolate <=> Tetrahydrofolate. 10-Formyltetrahydrofolate + 5'-Phosphoribosylglycinamide <=> Tetrahydrofolate + 5'-Phosphoribosyl-N-formylglycinamide (R04325, EC 2.1.2.2). Catalysed by phosphoribosylglycinamide formyltransferase 1: HPL003_11810.
* 10-Formyltetrahydrofolate <=> Tetrahydrofolate. 10-Formyltetrahydrofolate + 1-(5'-Phosphoribosyl)-5-amino-4-imidazolecarboxamide <=> Tetrahydrofolate + 1-(5'-Phosphoribosyl)-5-formamido-4-imidazolecarboxamide (R04560, EC 2.1.2.3). Catalysed by phosphoribosylaminoimidazolecarboxamide formyltransferase / IMP cyclohydrolase: HPL003_11815.
* Folate => Tetrahydrofolate. Tetrahydrofolate + 2 NAD+ <=> Folate + 2 NADH + 2 H+ (R00937, EC 1.5.1.3). Catalysed by dihydrofolate reductase: HPL003_20300.
* Folate => Tetrahydrofolate. Tetrahydrofolate + 2 NADP+ <=> Folate + 2 NADPH + 2 H+ (R00940, EC 1.5.1.3). Catalysed by dihydrofolate reductase: HPL003_20300.
* Folate <=> Dihydrofolate. Dihydrofolate + NAD+ <=> Folate + NADH + H+ (R02235, EC 1.5.1.3). Catalysed by dihydrofolate reductase: HPL003_20300.
* Folate <=> Dihydrofolate. Dihydrofolate + NADP+ <=> Folate + NADPH + H+ (R02236, EC 1.5.1.3). Catalysed by dihydrofolate reductase: HPL003_20300.

Modules complete in this genome
* Tetrahydrofolate biosynthesis, GTP => THF (M00126)
* C1-unit interconversion, prokaryotes (M00140)
* Glycine cleavage system (M00621)
